Cell cycle organisation > DNA replication > elongation > DNA-tracking platform > PCNA sliding clamp loader complex > component RFC4
Tarenaya hassleriana, MapMan bin assignment (PLAZA 5.0)

Identifier: 13.2.3.4.2.4
Parent bin: Cell cycle organisation > DNA replication > elongation > DNA-tracking platform > PCNA sliding clamp loader complex

Genes assigned to this bin (1):
- THA.LOC104800216
